# Protein biosynthesis > organelle machinery > mitochondrial ribosome > large ribosomal subunit proteome > component mtRPL2-N-terminal

Organism: Triticum turgidum
Source: MapMan bin assignment (PLAZA 5.0)

Genes assigned to this bin (4):
TRITD1Bv1G006990, TRITD1Bv1G203790, TRITD1Bv1G208780, TRITD7Av1G262020

Identifier: 17.7.1.1.2
Parent bin: Protein biosynthesis > organelle machinery > mitochondrial ribosome > large ribosomal subunit proteome
